Fructose and mannose metabolism in Fusobacterium ulcerans 12 1B
Subsystem of AGORA2 Fusobacterium ulcerans 12 1B, a genome-scale metabolic model of Fusobacterium ulcerans 12 1B, version 2.01. It holds 14 reactions and 29 genes.

1. ATP:erythritol 4-phosphotransferase (ETLPT)
   ATP + Erythritol <=> ADP + D-Erythritol 4-phosphate  (cytosol)
   Genes: WP_008697286.1 or HMPREF0402_RS11595

2. D-Fructose 1-Phosphate D-Glyceraldehyde-3-Phosphate-Lyase (FBA2), EC 4.1.2.13
   D-Fructose 1-phosphate <=> Dihydroxyacetone phosphate + D-Glyceraldehyde  (cytosol)
   Genes: HMPREF0402_RS00410 or HMPREF0402_RS04355 or HMPREF0402_RS16305

3. L-fuculose 1-phosphate aldolase (FCLPA), EC 4.1.2.17
   L-Fuculose 1-phosphate <=> Dihydroxyacetone phosphate + (S)-lactaldehyde  (cytosol)
   Genes: C4N20_RS08400 [WP_005978995.1]

4. Triokinase (TRIOK), EC 2.7.1.28
   ATP + D-Glyceraldehyde => ADP + Glyceraldehyde 3-phosphate + H+  (cytosol)
   Genes: HMPREF0402_RS01030 or C4N20_RS03520 [WP_005980820.1]

5. Fructose-2, 6-Bisphosphate 2-Phosphatase (FBP26), EC 3.1.3.46
   beta-D-fructofuranose 2,6-bisphosphate(4-) + H2O => D-Fructose 6-phosphate + phosphate  (cytosol)
   Genes: HMPREF0402_RS00485

6. ADP:D-fructose-6-phosphate 1-phosphotransferase (ADP1P)
   ADP + D-Fructose 6-phosphate <=> AMP + D-Fructose 1,6-bisphosphate + H+  (cytosol)
   Genes: WP_008695306.1 or HMPREF0402_RS16310 or HMPREF0402_RS05795 or WP_008698765.1

7. Mannose-6-Phosphate Isomerase (MAN6PI), EC 5.3.1.8
   D-Mannose 6-phosphate <=> D-Fructose 6-phosphate  (cytosol)
   Genes: C4N20_RS01735 [WP_005981501.1] or HMPREF0402_RS02585

8. Fucokinase (FK), EC 2.7.1.52
   ATP + L-fucose => ADP + L-Fucose 1-phosphate + H+  (cytosol)
   Genes: HMPREF0402_RS05355 or WP_008695421.1 or WP_008699166.1

9. GDP-D-Mannose Dehydratase (GMAND), EC 4.2.1.47
   GDP-alpha-D-mannose(2-) => GDP-4-dehydro-6-deoxy-alpha-D-mannose(2-) + H2O  (cytosol)
   Genes: HMPREF0402_RS03370 or WP_008695910.1

10. GDP-L-Fucose Synthase (GFUCS), EC 1.1.1.271
   GDP-4-dehydro-6-deoxy-alpha-D-mannose(2-) + H+ + NADPH => GDP-L-fucose(2-) + NADP+  (cytosol)
   Genes: HMPREF0402_RS03360

11. Hexokinase (D-Mannose:ATP) (HEX4), EC 2.7.1.1, 2.7.1.7
   ATP + D-Mannose => ADP + H+ + D-Mannose 6-phosphate  (cytosol)

12. salicylaldehyde:NAD+ oxidoreductase (SCALDOR)
   H2O + NAD+ + Salicylaldehyde <=> 2 H+ + NADH + Salicylic acid, o-Hydroxybenzoic acid  (cytosol)
   Genes: HMPREF0402_RS00460 or WP_008696884.1 or HMPREF0402_RS06640 or WP_008696623.1

13. xylose isomerase (XYLI2), EC 5.3.1.5
   D-glucose <=> D-Fructose  (cytosol)
   Genes: HMPREF0402_RS14635 or WP_008699010.1

14. Hexokinase (D-Fructose:ATP) (HEX7), EC 2.7.1.1, 2.7.1.4
   ATP + D-Fructose => ADP + D-Fructose 6-phosphate + H+  (cytosol)
   Genes: HMPREF0402_RS15855 or C4N20_RS04685 [WP_005980384.1]

Genes: WP_008695306.1, HMPREF0402_RS16310, HMPREF0402_RS05795, WP_008698765.1, WP_008697286.1, HMPREF0402_RS11595, HMPREF0402_RS00410, HMPREF0402_RS04355, HMPREF0402_RS16305, HMPREF0402_RS00485, C4N20_RS08400, HMPREF0402_RS05355, WP_008695421.1, WP_008699166.1, HMPREF0402_RS03360, HMPREF0402_RS03370, WP_008695910.1, HMPREF0402_RS15855, C4N20_RS04685, C4N20_RS01735, HMPREF0402_RS02585, HMPREF0402_RS00460, WP_008696884.1, HMPREF0402_RS06640, WP_008696623.1, HMPREF0402_RS01030, C4N20_RS03520, HMPREF0402_RS14635, WP_008699010.1